CMP-3-deoxy-D-manno-octulosonate biosynthesis in Burkholderia plantarii

Class: Nucleotide-sugar biosynthesis. Proteins placed by automatic annotation (unreviewed entries).

Sub-pathway: CMP-3-deoxy-D-manno-octulosonate from 3-deoxy-D-manno-octulosonate and CTP
Step 1 of 1: 3-deoxy-manno-octulosonate cytidylyltransferase (EC 2.7.7.38). Genes: kdsB (BGL_1c30530, A0A0B6RZD6)
  3-deoxy-alpha-D-manno-oct-2-ulosonate + CTP = CMP-3-deoxy-beta-D-manno-octulosonate + diphosphate [RHEA:23448]
